Cell wall organisation > cell wall proteins > hydroxyproline-rich glycoprotein activities > arabinogalactan-protein activities > arabinogalactan protein glycosylation > hydroxyproline-O-galactosyltransferase (HPGT)
Zea mays, MapMan bin assignment (MapMan store resource 537)

Identifier: 21.4.1.1.5.2
Parent bin: Cell wall organisation > cell wall proteins > hydroxyproline-rich glycoprotein activities > arabinogalactan-protein activities > arabinogalactan protein glycosylation

Genes assigned to this bin (1):
- LOC100283552 (uncharacterized LOC100283552)
